# Biotin metabolism - Pseudomonas kermanshahensis
KEGG pathway pkm00780
Organism: Pseudomonas kermanshahensis (Prokaryotes > Bacteria > other Gammaproteobacteria > Pseudomonas)
Projected from a reference pathway through KEGG orthologs, so not all of it need apply to this organism.
Only part of this genome's gene assignments is listed here.
Class: Metabolism > Metabolism of cofactors and vitamins

[Biotin biosynthesis, pimeloyl-ACP/CoA => biotin (module M00123, complete in this genome)]
Step 1: Pimeloyl-[acyl-carrier protein] => 8-Amino-7-oxononanoate. Pimeloyl-[acyl-carrier protein] + L-Alanine <=> 8-Amino-7-oxononanoate + Acyl-carrier protein + CO2 (R10124, EC 2.3.1.47). Catalysed by 8-amino-7-oxononanoate synthase: bioF (PZ739_01875).
Step 2: New starting compound: Pimeloyl-CoA => 8-Amino-7-oxononanoate. Pimeloyl-CoA + L-Alanine <=> 8-Amino-7-oxononanoate + CoA + CO2 (R03210, EC 2.3.1.47). Catalysed by 8-amino-7-oxononanoate synthase: bioF.
Step 3: 8-Amino-7-oxononanoate => 7,8-Diaminononanoate. S-Adenosyl-L-methionine + 8-Amino-7-oxononanoate <=> S-Adenosyl-4-methylthio-2-oxobutanoate + 7,8-Diaminononanoate (R03231, EC 2.6.1.62). Catalysed by adenosylmethionine---8-amino-7-oxononanoate aminotransferase: PZ739_25615.
Step 4: 7,8-Diaminononanoate => Dethiobiotin. ATP + 7,8-Diaminononanoate + CO2 <=> ADP + Orthophosphate + Dethiobiotin (R03182, EC 6.3.3.3). Catalysed by dethiobiotin synthetase: bioD (PZ739_01890).
Step 5: Dethiobiotin => Biotin. Dethiobiotin + Sulfur donor + 2 S-Adenosyl-L-methionine + 2 e- + 2 H+ <=> Biotin + 2 L-Methionine + 2 5'-Deoxyadenosine (R01078, EC 2.8.1.6). Catalysed by biotin synthase: bioB (PZ739_01870).

[Pimeloyl-ACP biosynthesis, BioC-BioH pathway, malonyl-ACP => pimeloyl-ACP (module M00572, partly present)]
Step 1: Malonyl-[acyl-carrier protein] => Malonyl-[acp] methyl ester. S-Adenosyl-L-methionine + Malonyl-[acyl-carrier protein] <=> S-Adenosyl-L-homocysteine + Malonyl-[acp] methyl ester (R09543, EC 2.1.1.197). Catalysed by malonyl-CoA O-methyltransferase: bioC (PZ739_01885).
Step 2: Malonyl-[acp] methyl ester => 3-Ketoglutaryl-[acp] methyl ester. Malonyl-[acp] methyl ester + Malonyl-[acyl-carrier protein] <=> 3-Ketoglutaryl-[acp] methyl ester + CO2 + Acyl-carrier protein (R10115, EC 2.3.1.179, 2.3.1.41). Catalysed by 3-oxoacyl-[acyl-carrier-protein] synthase I: fabB (PZ739_19465); 3-oxoacyl-[acyl-carrier-protein] synthase II: fabF (PZ739_07485), PZ739_12305.
Step 3: 3-Ketoglutaryl-[acp] methyl ester => 3-Hydroxyglutaryl-[acp] methyl ester. 3-Ketoglutaryl-[acp] methyl ester + NADPH + H+ <=> 3-Hydroxyglutaryl-[acp] methyl ester + NADP+ (R10116, EC 1.1.1.100). Catalysed by 3-oxoacyl-[acyl-carrier protein] reductase: PZ739_03015, PZ739_07165, fabG (PZ739_07475), fabG (PZ739_08450), PZ739_12320, PZ739_16465, PZ739_17835.
Step 4: 3-Hydroxyglutaryl-[acp] methyl ester => Enoylglutaryl-[acp] methyl ester. 3-Hydroxyglutaryl-[acp] methyl ester <=> Enoylglutaryl-[acp] methyl ester + H2O (R10117, EC 4.2.1.59). Catalysed by 3-hydroxyacyl-[acyl-carrier-protein] dehydratase: fabZ (PZ739_05715).
Step 5: Enoylglutaryl-[acp] methyl ester => Glutaryl-[acp] methyl ester. Reaction R10118.
Step 6: Glutaryl-[acp] methyl ester => 3-Ketopimeloyl-[acp] methyl ester. Glutaryl-[acp] methyl ester + Malonyl-[acyl-carrier protein] <=> 3-Ketopimeloyl-[acp] methyl ester + CO2 + Acyl-carrier protein (R10119, EC 2.3.1.179, 2.3.1.41). Catalysed by 3-oxoacyl-[acyl-carrier-protein] synthase I: fabB; 3-oxoacyl-[acyl-carrier-protein] synthase II: fabF, PZ739_12305.
Step 7: 3-Ketopimeloyl-[acp] methyl ester => 3-Hydroxypimeloyl-[acp] methyl ester. 3-Ketopimeloyl-[acp] methyl ester + NADPH + H+ <=> 3-Hydroxypimeloyl-[acp] methyl ester + NADP+ (R10120, EC 1.1.1.100). Catalysed by 3-oxoacyl-[acyl-carrier protein] reductase: PZ739_03015, PZ739_07165, fabG, PZ739_12320, PZ739_16465, PZ739_17835.
Step 8: 3-Hydroxypimeloyl-[acp] methyl ester => Enoylpimeloyl-[acp] methyl ester. 3-Hydroxypimeloyl-[acp] methyl ester <=> Enoylpimeloyl-[acp] methyl ester + H2O (R10121, EC 4.2.1.59). Catalysed by 3-hydroxyacyl-[acyl-carrier-protein] dehydratase: fabZ.
Step 9: Enoylpimeloyl-[acp] methyl ester => Pimeloyl-[acyl-carrier protein] methyl ester. Reaction R10122.
Step 10: Pimeloyl-[acyl-carrier protein] methyl ester => Pimeloyl-[acyl-carrier protein]. Pimeloyl-[acyl-carrier protein] methyl ester + H2O <=> Pimeloyl-[acyl-carrier protein] + Methanol (R09725, EC 3.1.1.85). Catalysed by pimeloyl-[acyl-carrier protein] methyl ester esterase: PZ739_01880.

[Further reactions]
8-Amino-7-(carboxyamino)nonanoate => Dethiobiotin. 8-Amino-7-(carboxyamino)nonanoate + ATP <=> Dethiobiotin + ADP + Orthophosphate (R12934, EC 6.3.3.3). Catalysed by dethiobiotin synthetase: bioD.
Biotin => Biotinyl-5'-AMP. ATP + Biotin <=> Diphosphate + Biotinyl-5'-AMP (R01074, EC 6.3.4.15). Catalysed by BirA family transcriptional regulator, biotin operon repressor / biotin---[acetyl-CoA-carboxylase] ligase: birA (PZ739_02260).
Biotinyl-5'-AMP => Holo-[carboxylase]. Biotinyl-5'-AMP + Apo-[carboxylase] <=> AMP + Holo-[carboxylase] (R05145, EC 6.3.4.15). Catalysed by BirA family transcriptional regulator, biotin operon repressor / biotin---[acetyl-CoA-carboxylase] ligase: birA.

[Modules complete in this genome]
Biotin biosynthesis, pimeloyl-ACP/CoA => biotin (M00123)
